Organism: Beta vulgaris subsp. vulgaris
Source: MapMan bin assignment (MapMan store resource 534)

Genes assigned to this bin (1):
- bv9_221360_tqyp

MapMan bin: Cellular respiration > oxidative phosphorylation > cytochrome c > CCM cytochrome c maturation system (system I) > apocytochrome-heme assembly complex > component CcmH
Identifier: 2.4.4.2.3.3
Parent bin: Cellular respiration > oxidative phosphorylation > cytochrome c > CCM cytochrome c maturation system (system I) > apocytochrome-heme assembly complex
